One subsystem of 16bestgem Desmarestia herbacea MALE, a genome-scale metabolic model of Desmarestia herbacea: 3 reactions and 6 genes.

reaction | equation | compartment | EC | gene rule | PMID
5alpha-cholest-7-en-3beta-ol, NADH:oxygen 5-oxidoreductase | lathosterol + 2 a ferrocytochrome b5 + dioxygen + 2 H+ -> 7-dehydrocholesterol + 2 a ferricytochrome b5 + 2 H2O | cytosol | - | (D_herbacea_M_contig204_5329_1) or (D_herbacea_M_contig2_4991_1) | -
Cholesterol:NADP+ delta7-oxidoreductase | 7-dehydrocholesterol + NADPH + H+ -> cholesterol + NADP+ | cytosol | - | (D_herbacea_M_contig21_5523_1) or (D_herbacea_M_contig255_6833_1) | -
14-demethyllanosterol Δ14 reductase | 4,4-dimethyl-5-α-cholesta-8,14,24-trien-3-β-ol + NADPH + H+ -> 14-demethyllanosterol + NADP+ | cytosol | - | (D_herbacea_M_contig571_12932_1) or (D_herbacea_M_contig556_12701_1) | -

Subsystem: cholesterol biosynthesis I